Organism: Dictyobacter alpinus. Proteins placed by automatic annotation (unreviewed entries).

Member: anhydro-N-acetylmuramic acid kinase (EC 2.7.1.170). Genes: anmK (KDA_03590, A0A402B0J0)
  1,6-anhydro-N-acetyl-beta-muramate + ATP + H2O = N-acetyl-D-muramate 6-phosphate + ADP + H(+) [RHEA:24952]

Pathway: peptidoglycan recycling (cell wall biogenesis) in Dictyobacter alpinus.
